Cell Envelope Biosynthesis in Kosmotoga olearia TBF 19 5 1
Subsystem of EMBL GEMs Kosmotoga olearia TBF 19 5 1, a genome-scale metabolic model of Kosmotoga olearia TBF 19 5 1. It holds 87 reactions and 23 genes.
The model file names no subsystems; reactions are grouped by the subsystem or pathway that their identifiers have in BiGG, VMH, KEGG or MetaCyc, so a group may be only a fragment of its pathway.

- Acetoacetyl-ACP + H+ + NADPH <=> (3R)-3-Hydroxyacyl-[acyl-carrier protein] + NADP+ in the cytosol. 3-oxoacyl-[acyl-carrier-protein] reductase (n-C4:0) (EC 1.1.1.100), encoded by WP_012745124.1 or WP_015869142.1.
- (3R)-3-Hydroxyacyl-[acyl-carrier protein] => But-2-enoyl-[acyl-carrier protein] + H2O in the cytosol. 3-hydroxyacyl-[acyl-carrier-protein] dehydratase (n-C4:0) (EC 4.2.1.58), no gene assigned.
- But-2-enoyl-[acyl-carrier protein] + H+ + NADH => Butyryl-ACP (n-C4:0ACP) + NAD+ in the cytosol. Enoyl-[acyl-carrier-protein] reductase (NADH) (n-C4:0) (EC 2.3.1.-), encoded by WP_041288660.1.
- Butyryl-ACP (n-C4:0ACP) + H+ + Malonyl-[acyl-carrier protein] => 3-Oxohexanoyl-[acyl-carrier protein] + Acyl carrier protein + CO2 in the cytosol. 3-oxoacyl-[acyl-carrier-protein] synthase (n-C6:0) (EC 2.3.1.86), encoded by WP_015868343.1 or WP_063727861.1.
- 3-Oxohexanoyl-[acyl-carrier protein] + H+ + NADPH <=> (R)-3-Hydroxyhexanoyl-[acyl-carrier protein] + NADP+ in the cytosol. 3-oxoacyl-[acyl-carrier-protein] reductase (n-C6:0) (EC 2.3.1.86), encoded by WP_012745124.1 or WP_015869142.1.
- (R)-3-Hydroxyhexanoyl-[acyl-carrier protein] => H2O + Trans-Hex-2-enoyl-[acyl-carrier protein] in the cytosol. 3-hydroxyacyl-[acyl-carrier-protein] dehydratase (n-C6:0) (EC 4.2.1.59), no gene assigned.
- H+ + NADH + Trans-Hex-2-enoyl-[acyl-carrier protein] => Hexanoyl-ACP (n-C6:0ACP) + NAD+ in the cytosol. Enoyl-[acyl-carrier-protein] reductase (NADH) (n-C6:0) (EC 2.3.1.-), encoded by WP_041288660.1.
- H+ + Hexanoyl-ACP (n-C6:0ACP) + Malonyl-[acyl-carrier protein] => 3-Oxooctanoyl-[acyl-carrier protein] + Acyl carrier protein + CO2 in the cytosol. 3-oxoacyl-[acyl-carrier-protein] synthase (n-C8:0) (EC 2.3.1.86), encoded by WP_015868343.1 or WP_063727861.1.
- 3-Oxooctanoyl-[acyl-carrier protein] + H+ + NADPH <=> (R)-3-Hydroxyoctanoyl-[acyl-carrier protein] + NADP+ in the cytosol. 3-oxoacyl-[acyl-carrier-protein] reductase (n-C8:0) (EC 2.3.1.86), encoded by WP_012745124.1 or WP_015869142.1.
- (R)-3-Hydroxyoctanoyl-[acyl-carrier protein] => H2O + Trans-Oct-2-enoyl-[acyl-carrier protein] in the cytosol. 3-hydroxyacyl-[acyl-carrier-protein] dehydratase (n-C8:0) (EC 4.2.1.59), no gene assigned.
- H+ + NADH + Trans-Oct-2-enoyl-[acyl-carrier protein] => NAD+ + Octanoyl-ACP (n-C8:0ACP) in the cytosol. Enoyl-[acyl-carrier-protein] reductase (NADH) (n-C8:0) (EC 2.3.1.-), encoded by WP_041288660.1.
- H+ + Malonyl-[acyl-carrier protein] + Octanoyl-ACP (n-C8:0ACP) => 3-Oxodecanoyl-[acyl-carrier protein] + Acyl carrier protein + CO2 in the cytosol. 3-oxoacyl-[acyl-carrier-protein] synthase (n-C10:0) (EC 2.3.1.86), encoded by WP_015868343.1 or WP_063727861.1.
- 3-Oxodecanoyl-[acyl-carrier protein] + H+ + NADPH <=> (R)-3-Hydroxydecanoyl-[acyl-carrier protein] + NADP+ in the cytosol. 3-oxoacyl-[acyl-carrier-protein] reductase (n-C10:0) (EC 2.3.1.86), encoded by WP_012745124.1 or WP_015869142.1.
- (R)-3-Hydroxydecanoyl-[acyl-carrier protein] => H2O + Trans-Dec-2-enoyl-[acyl-carrier protein] in the cytosol. 3-hydroxyacyl-[acyl-carrier-protein] dehydratase (n-C10:0) (EC 4.2.1.59), no gene assigned.
- H+ + NADH + Trans-Dec-2-enoyl-[acyl-carrier protein] => Decanoyl-ACP (n-C10:0ACP) + NAD+ in the cytosol. Enoyl-[acyl-carrier-protein] reductase (NADH) (n-C10:0) (EC 2.3.1.-), encoded by WP_041288660.1.
- Decanoyl-ACP (n-C10:0ACP) + H+ + Malonyl-[acyl-carrier protein] => 3-Oxododecanoyl-[acyl-carrier protein] + Acyl carrier protein + CO2 in the cytosol. 3-oxoacyl-[acyl-carrier-protein] synthase (n-C12:0) (EC 2.3.1.86), encoded by WP_015868343.1 or WP_063727861.1.
- 3-Oxododecanoyl-[acyl-carrier protein] + H+ + NADPH <=> (R)-3-Hydroxydodecanoyl-[acyl-carrier protein] + NADP+ in the cytosol. 3-oxoacyl-[acyl-carrier-protein] reductase (n-C12:0) (EC 2.3.1.86), encoded by WP_012745124.1 or WP_015869142.1.
- (R)-3-Hydroxydodecanoyl-[acyl-carrier protein] => H2O + Trans-Dodec-2-enoyl-[acyl-carrier protein] in the cytosol. 3-hydroxyacyl-[acyl-carrier-protein] dehydratase (n-C12:0) (EC 4.2.1.59), no gene assigned.
- H+ + NADH + Trans-Dodec-2-enoyl-[acyl-carrier protein] => Dodecanoyl-ACP (n-C12:0ACP) + NAD+ in the cytosol. Enoyl-[acyl-carrier-protein] reductase (NADH) (n-C12:0) (EC 2.3.1.-), encoded by WP_041288660.1.
- Dodecanoyl-ACP (n-C12:0ACP) + H+ + Malonyl-[acyl-carrier protein] => 3-Oxotetradecanoyl-[acyl-carrier protein] + Acyl carrier protein + CO2 in the cytosol. 3-oxoacyl-[acyl-carrier-protein] synthase (n-C14:0) (EC 2.3.1.86), encoded by WP_015868343.1 or WP_063727861.1.
- 3-Oxotetradecanoyl-[acyl-carrier protein] + H+ + NADPH <=> (R)-3-Hydroxytetradecanoyl-[acyl-carrier protein] + NADP+ in the cytosol. 3-oxoacyl-[acyl-carrier-protein] reductase (n-C14:0) (EC 2.3.1.86), encoded by WP_012745124.1 or WP_015869142.1.
- (R)-3-Hydroxytetradecanoyl-[acyl-carrier protein] => H2O + Trans-Tetradec-2-enoyl-[acyl-carrier protein] in the cytosol. 3-hydroxyacyl-[acyl-carrier-protein] dehydratase (n-C14:0) (EC 4.2.1.59), no gene assigned.
- H+ + NADH + Trans-Tetradec-2-enoyl-[acyl-carrier protein] => Myristoyl-ACP (n-C14:0ACP) + NAD+ in the cytosol. Enoyl-[acyl-carrier-protein] reductase (NADH) (n-C14:0) (EC 2.3.1.-), encoded by WP_041288660.1.
- H+ + Malonyl-[acyl-carrier protein] + Myristoyl-ACP (n-C14:0ACP) => 3-Oxohexadecanoyl-[acyl-carrier protein] + Acyl carrier protein + CO2 in the cytosol. 3-oxoacyl-[acyl-carrier-protein] synthase (n-C16:0) (EC 2.3.1.86), encoded by WP_015868343.1 or WP_063727861.1.
- 3-Oxohexadecanoyl-[acyl-carrier protein] + H+ + NADPH <=> R-3-hydroxypalmitoyl-[acyl-carrier protein] + NADP+ in the cytosol. 3-oxoacyl-[acyl-carrier-protein] reductase (n-C16:0) (EC 2.3.1.86), encoded by WP_012745124.1 or WP_015869142.1.
- R-3-hydroxypalmitoyl-[acyl-carrier protein] => H2O + Trans-Hexadec-2-enoyl-[acyl-carrier protein] in the cytosol. 3-hydroxyacyl-[acyl-carrier-protein] dehydratase (n-C16:0) (EC 4.2.1.59), no gene assigned.
- H+ + NADH + Trans-Hexadec-2-enoyl-[acyl-carrier protein] => NAD+ + Palmitoyl-ACP (n-C16:0ACP) in the cytosol. Enoyl-[acyl-carrier-protein] reductase (NADH) (n-C16:0) (EC 1.3.1.9), encoded by WP_041288660.1.
- H+ + Malonyl-[acyl-carrier protein] + Palmitoyl-ACP (n-C16:0ACP) => 3-Oxooctadecanoyl-[acyl-carrier protein] + Acyl carrier protein + CO2 in the cytosol. 3-oxoacyl-[acyl-carrier-protein] synthase (n-C18:0) (EC 2.3.1.41), encoded by WP_015868343.1 or WP_063727861.1.
- 3-Oxooctadecanoyl-[acyl-carrier protein] + H+ + NADPH <=> (R)-3-Hydroxyoctadecanoyl-[acyl-carrier protein] + NADP+ in the cytosol. 3-oxoacyl-[acyl-carrier-protein] reductase (n-C18:0) (EC 1.1.1.100), encoded by WP_012745124.1 or WP_015869142.1.
- (R)-3-Hydroxyoctadecanoyl-[acyl-carrier protein] => H2O + Trans-octadec-2-enoyl-[acyl-carrier protein] in the cytosol. 3-hydroxyacyl-[acyl-carrier-protein] dehydratase (n-C18:0) (EC 4.2.1.61), no gene assigned.
- H+ + NADH + Trans-octadec-2-enoyl-[acyl-carrier protein] => NAD+ + Octadecanoyl-ACP (n-C18:0ACP) in the cytosol. Enoyl-[acyl-carrier-protein] reductase (NADH) (n-C18:0) (EC 1.3.1.9), encoded by WP_041288660.1.
- Acyl carrier protein + ATP + Tetradecanoate (n-C14:0) => AMP + Myristoyl-ACP (n-C14:0ACP) + Diphosphate in the cytosol. Acyl-[acyl-carrier-protein] synthetase (n-C14:0) (EC 6.2.1.20), encoded by WP_012745011.1.
- Acyl carrier protein + ATP + Tetradecenoate (n-C14:1) => AMP + Diphosphate + Cis-tetradec-7-enoyl-[acyl-carrier protein] (n-C14:1) in the cytosol. Acyl-[acyl-carrier-protein] synthetase  (n-C14:1) (EC 6.2.1.20), encoded by WP_012745011.1.
- H+ + Malonyl-[acyl-carrier protein] + Cis-tetradec-7-enoyl-[acyl-carrier protein] (n-C14:1) => 3-oxo-cis-palm-9-eoyl-[acyl-carrier protein] + Acyl carrier protein + CO2 in the cytosol. 3-oxoacyl-[acyl-carrier-protein] synthase (n-C16:1) (EC 2.3.1.41), encoded by WP_015868343.1 or WP_063727861.1.
- 3-oxo-cis-palm-9-eoyl-[acyl-carrier protein] + H+ + NADPH => (R)-3-hydroxy-cis-palm-9-eoyl-[acyl-carrier protein] + NADP+ in the cytosol. 3-oxoacyl-[acyl-carrier-protein] reductase (n-C16:1) (EC 1.1.1.100), encoded by WP_012745124.1 or WP_015869142.1.
- (R)-3-hydroxy-cis-palm-9-eoyl-[acyl-carrier protein] => H2O + Trans-3-cis-9-palmitoleoyl-[acyl-carrier protein] in the cytosol. 3-hydroxyacyl-[acyl-carrier-protein] dehydratase (n-C16:1) (EC 4.2.1.61), no gene assigned.
- H+ + NADH + Trans-3-cis-9-palmitoleoyl-[acyl-carrier protein] => Cis-hexadec-9-enoyl-[acyl-carrier protein] (n-C16:1) + NAD+ in the cytosol. Enoyl-[acyl-carrier-protein] reductase (NADH) (n-C16:1) (EC 1.3.1.9), encoded by WP_041288660.1.
- H+ + Cis-hexadec-9-enoyl-[acyl-carrier protein] (n-C16:1) + Malonyl-[acyl-carrier protein] => 3-oxo-cis-vacc-11-enoyl-[acyl-carrier protein] + Acyl carrier protein + CO2 in the cytosol. 3-oxoacyl-[acyl-carrier-protein] synthase (n-C18:1) (EC 2.3.1.179), encoded by WP_015868343.1 or WP_063727861.1.
- 3-oxo-cis-vacc-11-enoyl-[acyl-carrier protein] + H+ + NADPH => (R)-3-hydroxy-cis-vacc-11-enoyl-[acyl-carrier protein] + NADP+ in the cytosol. 3-oxoacyl-[acyl-carrier-protein] reductase (n-C18:1) (EC 1.1.1.100), encoded by WP_012745124.1 or WP_015869142.1.
- (R)-3-hydroxy-cis-vacc-11-enoyl-[acyl-carrier protein] => H2O + Trans-3-cis-11-vacceoyl-[acyl-carrier protein] in the cytosol. 3-hydroxyacyl-[acyl-carrier-protein] dehydratase (n-C18:1) (EC 4.2.1.61), no gene assigned.
- H+ + NADH + Trans-3-cis-11-vacceoyl-[acyl-carrier protein] => NAD+ + Cis-octadec-11-enoyl-[acyl-carrier protein] (n-C18:1) in the cytosol. Enoyl-[acyl-carrier-protein] reductase (NADH) (n-C18:1) (EC 1.3.1.9), encoded by WP_041288660.1.
- Acyl carrier protein + ATP + Hexadecanoate (n-C16:0) => AMP + Palmitoyl-ACP (n-C16:0ACP) + Diphosphate in the cytosol. Acyl-[acyl-carrier-protein] synthetase  (n-C16:0) (EC 6.2.1.20), encoded by WP_012745011.1.
- Acyl carrier protein + ATP + Hexadecenoate (n-C16:1) => AMP + Cis-hexadec-9-enoyl-[acyl-carrier protein] (n-C16:1) + Diphosphate in the cytosol. Acyl-[acyl-carrier-protein] synthetase  (n-C16:1), encoded by WP_012745011.1.
- Acyl carrier protein + ATP + Octadecenoate (n-C18:1) => AMP + Cis-octadec-11-enoyl-[acyl-carrier protein] (n-C18:1) + Diphosphate in the cytosol. Acyl-[acyl-carrier-protein] synthetase  (n-C18:1), encoded by WP_012745011.1.
- Acyl carrier protein + ATP + Octadecanoate (n-C18:0) => AMP + Octadecanoyl-ACP (n-C18:0ACP) + Diphosphate in the cytosol. Acyl-[acyl-carrier-protein] synthetase  (n-C18:0) (EC 6.2.1.20), encoded by WP_012745011.1.
- Acyl carrier protein + ATP + Dodecanoate (n-C12:0) => AMP + Dodecanoyl-ACP (n-C12:0ACP) + Diphosphate in the cytosol. Acyl-[acyl-carrier-protein] synthetase  (n-C12:0) (EC 6.2.1.), encoded by WP_012745011.1.
- Acyl carrier protein + ATP + Decanoate (n-C10:0) => AMP + Decanoyl-ACP (n-C10:0ACP) + Diphosphate in the cytosol. Acyl-[acyl-carrier-protein] synthetase  (n-C10:0) (EC 6.2.1.20), encoded by WP_012745011.1.
- Acyl carrier protein + ATP + Octanoate (n-C8:0) => AMP + Octanoyl-ACP (n-C8:0ACP) + Diphosphate in the cytosol. Acyl-[acyl-carrier-protein] synthetase  (n-C8:0) (EC 6.2.1.), encoded by WP_012745011.1.
- H2O + Octanoyl-ACP (n-C8:0ACP) => Acyl carrier protein + H+ + Octanoate (n-C8:0) in the cytosol. Fatty-acyl-ACP hydrolase (EC 3.1.2.21), no gene assigned.
- Trans-Dec-2-enoyl-[acyl-carrier protein] <=> Cis-dec-3-enoyl-[acyl-carrier protein] (n-C10:1) in the cytosol. Trans-2-decenoyl-ACP isomerase, no gene assigned.
- Cis-dec-3-enoyl-[acyl-carrier protein] (n-C10:1) + H+ + Malonyl-[acyl-carrier protein] => 3-oxo-cis-dodec-5-enoyl-[acyl-carrier protein] + Acyl carrier protein + CO2 in the cytosol. 3-oxoacyl-[acyl-carrier-protein] synthase (n-C12:1) (EC 2.3.1.41), encoded by WP_015868343.1 or WP_063727861.1.
- 3-oxo-cis-dodec-5-enoyl-[acyl-carrier protein] + H+ + NADPH => (R)-3-hydroxy-cis-dodec-5-enoyl-[acyl-carrier protein] + NADP+ in the cytosol. 3-oxoacyl-[acyl-carrier-protein] reductase (n-C12:1) (EC 1.1.1.100), encoded by WP_012745124.1 or WP_015869142.1.
- (R)-3-hydroxy-cis-dodec-5-enoyl-[acyl-carrier protein] => H2O + Trans-3-cis-5-dodecenoyl-[acyl-carrier protein] in the cytosol. 3-hydroxyacyl-[acyl-carrier-protein] dehydratase (n-C12:1) (EC 4.2.1.61), no gene assigned.
- H+ + NADH + Trans-3-cis-5-dodecenoyl-[acyl-carrier protein] => Cis-dodec-5-enoyl-[acyl-carrier protein] (n-C12:1) + NAD+ in the cytosol. Enoyl-[acyl-carrier-protein] reductase (NADH) (n-C12:1) (EC 1.3.1.9), encoded by WP_041288660.1.
- Cis-dodec-5-enoyl-[acyl-carrier protein] (n-C12:1) + H+ + Malonyl-[acyl-carrier protein] => 3-oxo-cis-myristol-7-eoyl-[acyl-carrier protein] + Acyl carrier protein + CO2 in the cytosol. 3-oxoacyl-[acyl-carrier-protein] synthase (n-C14:1) (EC 2.3.1.41), encoded by WP_015868343.1 or WP_063727861.1.
- 3-oxo-cis-myristol-7-eoyl-[acyl-carrier protein] + H+ + NADPH => (R)-3-hydroxy-cis-myristol-7-eoyl-[acyl-carrier protein] + NADP+ in the cytosol. 3-oxoacyl-[acyl-carrier-protein] reductase (n-C14:1) (EC 1.1.1.100), encoded by WP_012745124.1 or WP_015869142.1.
- (R)-3-hydroxy-cis-myristol-7-eoyl-[acyl-carrier protein] => H2O + Trans-3-cis-7-myristoleoyl-[acyl-carrier protein] in the cytosol. 3-hydroxyacyl-[acyl-carrier-protein] dehydratase (n-C14:1) (EC 4.2.1.61), no gene assigned.
- H+ + NADH + Trans-3-cis-7-myristoleoyl-[acyl-carrier protein] => NAD+ + Cis-tetradec-7-enoyl-[acyl-carrier protein] (n-C14:1) in the cytosol. Enoyl-[acyl-carrier-protein] reductase (NADH) (n-C14:1) (EC 1.3.1.9), encoded by WP_041288660.1.
- 2 D-Alanine + ATP <=> ADP + D-Alanyl-D-alanine + H+ + Phosphate in the cytosol. D-alanine-D-alanine ligase (reversible) (EC 6.3.2.4), encoded by WP_015868990.1.
- D-Alanyl-D-alanine + ATP + UDP-N-acetylmuramoyl-L-alanyl-D-gamma-glutamyl-meso-2,6-diaminopimelate => ADP + H+ + Phosphate + UDP-N-acetylmuramoyl-L-alanyl-D-glutamyl-meso-2,6-diaminopimeloyl-D-alanyl-D-alanine in the cytosol. UDP-N-acetylmuramoyl-L-alanyl-D-glutamyl-meso-2,6-diaminopimeloyl-D-alanyl-D-alanine synthetase (EC 6.3.2.10), encoded by WP_012745019.1.
- Undecaprenyl phosphate + UDP-N-acetylmuramoyl-L-alanyl-D-glutamyl-meso-2,6-diaminopimeloyl-D-alanyl-D-alanine => Undecaprenyl-diphospho-N-acetylmuramoyl-L-alanyl-D-glutamyl-meso-2,6-diaminopimeloyl-D-alanyl-D-alanine + UMP in the cytosol. Phospho-N-acetylmuramoyl-pentapeptide-transferase (meso-2,6-diaminopimelate) (EC 2.7.8.13), encoded by WP_015868721.1.
- UDP-N-acetyl-D-glucosamine + Undecaprenyl-diphospho-N-acetylmuramoyl-L-alanyl-D-glutamyl-meso-2,6-diaminopimeloyl-D-alanyl-D-alanine => H+ + Undecaprenyl-diphospho-N-acetylmuramoyl-(N-acetylglucosamine)-L-ala-D-glu-meso-2,6-diaminopimeloyl-D-ala-D-ala + UDP in the cytosol. UDP-N-acetylglucosamine-N-acetylmuramyl-(pentapeptide)pyrophosphoryl-undecaprenol N-acetylglucosamine transferase (EC 2.4.1.227), no gene assigned.
- Undecaprenyl-diphospho-N-acetylmuramoyl-(N-acetylglucosamine)-L-ala-D-glu-meso-2,6-diaminopimeloyl-D-ala-D-ala [cytosol] <=> Undecaprenyl-diphospho-N-acetylmuramoyl-(N-acetylglucosamine)-L-ala-D-glu-meso-2,6-diaminopimeloyl-D-ala-D-ala [extracellular space]. PBP substrate translocator, encoded by WP_015868698.1.
- Ethanolamine => Acetaldehyde + Ammonium in the cytosol. Ethanolamine ammonia-lyase (EC 4.3.1.7), no gene assigned.
- Decanoyl-CoA (n-C10:0CoA) + H2O => CoA + Decanoate (n-C10:0) + H+ in the cytosol. Fatty-acid-CoA thioesterase (decanoate) (EC 3.1.2.2), no gene assigned.
- H2O + Stearoyl-CoA (n-C18:0CoA) => CoA + H+ + Octadecanoate (n-C18:0) in the cytosol. Fatty-acid-CoA thioesterase (octadecanoate) (EC 3.1.2.2), no gene assigned.
- H2O + Hexanoyl-CoA (n-C6:0CoA) => CoA + H+ + Hexanoate (n-C6:0) in the cytosol. Fatty-acid-CoA thioesterase (hexanoate), no gene assigned.
- ATP [cytosol] + CoA [cytosol] + H+ [periplasm] + Tetradecenoate (n-C14:1) [periplasm] => AMP [cytosol] + H+ [cytosol] + Diphosphate [cytosol] + Tetradecenoyl-CoA (n-C14:1CoA) [cytosol]. Fatty-acid-CoA ligase (tetradecenoate transport via vectoral Co-A coupling), no gene assigned.
- H2O + Tetradecenoyl-CoA (n-C14:1CoA) => CoA + H+ + Tetradecenoate (n-C14:1) in the cytosol. Fatty-acid-CoA thioesterase (tetradecenoate), no gene assigned.
- ATP [cytosol] + CoA [cytosol] + H+ [periplasm] + Hexadecenoate (n-C16:1) [periplasm] => AMP [cytosol] + H+ [cytosol] + Hexadecenoyl-CoA (n-C16:1CoA) [cytosol] + Diphosphate [cytosol]. Fatty-acid-CoA ligase (hexadecenoate transport via vectoral Co-A coupling), no gene assigned.
- H2O + Hexadecenoyl-CoA (n-C16:1CoA) => CoA + H+ + Hexadecenoate (n-C16:1) in the cytosol. Fatty-acid-CoA thioesterase (hexadecenoate), no gene assigned.
- ATP [cytosol] + CoA [cytosol] + H+ [periplasm] + Octadecenoate (n-C18:1) [periplasm] => AMP [cytosol] + H+ [cytosol] + Octadecenoyl-CoA (n-C18:1CoA) [cytosol] + Diphosphate [cytosol]. Fatty-acid-CoA ligase (octadecenoate transport via vectoral Co-A coupling), no gene assigned.
- Acetyl-CoA + D-Glucosamine 1-phosphate => N-Acetyl-D-glucosamine 1-phosphate + CoA + H+ in the cytosol. Glucosamine-1-phosphate N-acetyltransferase (EC 2.3.1.157), encoded by WP_015868708.1 or WP_015869064.1.
- N-Acetyl-D-glucosamine 1-phosphate + H+ + UTP => Diphosphate + UDP-N-acetyl-D-glucosamine in the cytosol. UDP-N-acetylglucosamine diphosphorylase (EC 2.7.7.23), encoded by WP_015868708.1 or WP_015869064.1.
- Phosphoenolpyruvate + UDP-N-acetyl-D-glucosamine => Phosphate + UDP-N-acetyl-3-O-(1-carboxyvinyl)-D-glucosamine in the cytosol. UDP-N-acetylglucosamine 1-carboxyvinyltransferase (EC 2.5.1.7), encoded by WP_015869100.1.
- H+ + NADPH + UDP-N-acetyl-3-O-(1-carboxyvinyl)-D-glucosamine => NADP+ + UDP-N-acetylmuramate in the cytosol. UDP-N-acetylenolpyruvoylglucosamine reductase (EC 1.3.1.98), encoded by WP_012744773.1.
- L-Alanine + ATP + UDP-N-acetylmuramate => ADP + H+ + Phosphate + UDP-N-acetylmuramoyl-L-alanine in the cytosol. UDP-N-acetylmuramoyl-L-alanine synthetase (EC 6.3.2.8), encoded by WP_015868717.1.
- ATP + D-Glutamate + UDP-N-acetylmuramoyl-L-alanine => ADP + H+ + Phosphate + UDP-N-acetylmuramoyl-L-alanyl-D-glutamate in the cytosol. UDP-N-acetylmuramoyl-L-alanyl-D-glutamate synthetase (EC 6.3.2.9), encoded by WP_015868720.1.
- Meso-2,6-Diaminoheptanedioate + ATP + UDP-N-acetylmuramoyl-L-alanyl-D-glutamate => ADP + H+ + Phosphate + UDP-N-acetylmuramoyl-L-alanyl-D-gamma-glutamyl-meso-2,6-diaminopimelate in the cytosol. UDP-N-acetylmuramoyl-L-alanyl-D-glutamyl-meso-2,6-diaminopimelate synthetase (EC 6.3.2.13), encoded by WP_012745018.1.
- D-Fructose 6-phosphate + L-Glutamine => D-Glucosamine 6-phosphate + L-Glutamate in the cytosol. Glutamine-fructose-6-phosphate transaminase (EC 2.6.1.16), encoded by WP_015868872.1.
- D-Glutamate <=> L-Glutamate in the cytosol. Glutamate racemase (EC 5.1.1.3), encoded by WP_015869346.1.
- H2O + 1D-myo-Inositol 1-phosphate => Myo-Inositol + Phosphate in the cytosol. Myo-inositol 1-phosphatase (EC 3.1.3.25), encoded by WP_012744681.1.
- H2O + Undecaprenyl diphosphate => H+ + Phosphate + Undecaprenyl phosphate in the cytosol. Undecaprenyl-diphosphatase, encoded by WP_015869248.1.
- H2O + Undecaprenyl diphosphate => H+ + Phosphate + Undecaprenyl phosphate in the extracellular space. Undecaprenyl-diphosphatase (periplasm), encoded by WP_015869248.1.
- H2O + 2 NAD+ + UDPglucose => 3 H+ + 2 NADH + UDP-D-glucuronate in the cytosol. UDPglucose 6-dehydrogenase (EC 1.1.1.22), encoded by WP_015868974.1.
- GDP-D-mannose + H2O => GMP + 2 H+ + D-Mannose 1-phosphate in the cytosol. GDP-mannose phyrophosphatase (EC 3.6.1.21), no gene assigned.
- GDP + H+ + D-Mannose 1-phosphate => GDP-D-mannose + Phosphate in the cytosol. Mannose-1-phosphate guanylyltransferase (GDP) (EC 2.7.7.22), encoded by WP_049753297.1.